ZNRF1: predicted functional interactions
Reactome functional interaction network. Organism: Homo sapiens.

ZNRF1 has a predicted functional interaction (classifier score) with CDC34 (0.89), UBE2N (0.89).